Organism: Mystacornis crossleyi. Proteins placed by automatic annotation (unreviewed entries).

Sub-pathway: AMP from IMP
Step 1 of 2: adenylosuccinate synthase (EC 6.3.4.4). Genes: Adssl1a (MYSCRO_R04317, A0A7L2SCM3)
  IMP + L-aspartate + GTP = N(6)-(1,2-dicarboxyethyl)-AMP + GDP + phosphate + 2 H(+) [RHEA:15753]
Step 2 of 2: adenylosuccinate lyase (EC 4.3.2.2). Genes: Adsl (MYSCRO_R08617, A0A7L2SI06)
  N(6)-(1,2-dicarboxyethyl)-AMP = fumarate + AMP [RHEA:16853]
  (2S)-2-[5-amino-1-(5-phospho-beta-D-ribosyl)imidazole-4-carboxamido]succinate = 5-amino-1-(5-phospho-beta-D-ribosyl)imidazole-4-carboxamide + fumarate [RHEA:23920]

Pathway: AMP biosynthesis via de novo pathway (purine metabolism) in Mystacornis crossleyi.
